MapMan bin: Chromatin organisation > histone chaperone activities > FACT histone chaperone complex > component SPT16
Species: Asparagus officinalis
Database: MapMan bin assignment (PLAZA 5.0)
Identifier: 12.2.2.1
Parent bin: Chromatin organisation > histone chaperone activities > FACT histone chaperone complex

Genes assigned to this bin (2):
- evm.TU.AsparagusV1_02.2247.V1.1
- evm.TU.AsparagusV1_07.2829.V1.1
